L-threonine biosynthesis in Thermoflexibacter ruber

Class: Amino-acid biosynthesis. Proteins placed by automatic annotation (unreviewed entries).

Sub-pathway: L-threonine from L-aspartate
Step 1 of 5: aspartate kinase (EC 2.7.2.4). Genes: SAMN04488541_10135 (A0A1I2F8M6)
  L-aspartate + ATP = 4-phospho-L-aspartate + ADP [RHEA:23776]
Step 1 of 5: aspartate kinase (EC 2.7.2.4); homoserine dehydrogenase (EC 1.1.1.3). Genes: SAMN04488541_102830 (A0A1I2I3D6)
  L-aspartate + ATP = 4-phospho-L-aspartate + ADP [RHEA:23776]
  L-homoserine + NAD(+) = L-aspartate 4-semialdehyde + NADH + H(+) [RHEA:15757]
  L-homoserine + NADP(+) = L-aspartate 4-semialdehyde + NADPH + H(+) [RHEA:15761]
Step 2 of 5: aspartate-semialdehyde dehydrogenase (EC 1.2.1.11). Genes: asd (SAMN04488541_100593, A0A1I2CNX7)
  L-aspartate 4-semialdehyde + phosphate + NADP(+) = 4-phospho-L-aspartate + NADPH + H(+) [RHEA:24284]
Step 4 of 5: homoserine kinase (EC 2.7.1.39). Genes: thrB (SAMN04488541_10136, A0A1I2F953)
  L-homoserine + ATP = O-phospho-L-homoserine + ADP + H(+) [RHEA:13985]
Step 5 of 5: threonine synthase (EC 4.2.3.1). Genes: SAMN04488541_101818 (A0A1I2GFW8)
  O-phospho-L-homoserine + H2O = L-threonine + phosphate [RHEA:10840]
